Pathway: Riboflavin metabolism - Flammeovirga yaeyamensis
KEGG pathway fya00740
Organism: Flammeovirga yaeyamensis (Prokaryotes > Bacteria > Bacteroidota > Flammeovirga)
Projected from a reference pathway through KEGG orthologs, so not all of it need apply to this organism.
Class: Metabolism > Metabolism of cofactors and vitamins

[Riboflavin biosynthesis, plants and bacteria, GTP => riboflavin/FMN/FAD (module M00125, partly present)]
Step 1: GTP => 2,5-Diamino-6-(5-phospho-D-ribosylamino)pyrimidin-4(3H)-one. GTP + 4 H2O <=> Formate + 2,5-Diamino-6-(5-phospho-D-ribosylamino)pyrimidin-4(3H)-one + 2 Orthophosphate (R00425, EC 3.5.4.25). Catalysed by 3,4-dihydroxy 2-butanone 4-phosphate synthase / GTP cyclohydrolase II: KMW28_10380.
Step 2: 2,5-Diamino-6-(5-phospho-D-ribosylamino)pyrimidin-4(3H)-one => 5-Amino-6-(5'-phosphoribosylamino)uracil. 2,5-Diamino-6-(5-phospho-D-ribosylamino)pyrimidin-4(3H)-one + H2O <=> 5-Amino-6-(5'-phosphoribosylamino)uracil + Ammonia (R03459, EC 3.5.4.26). Catalysed by diaminohydroxyphosphoribosylaminopyrimidine deaminase / 5-amino-6-(5-phosphoribosylamino)uracil reductase: ribD (KMW28_06315).
Step 3: 5-Amino-6-(5'-phosphoribosylamino)uracil => 5-Amino-6-(5'-phospho-D-ribitylamino)uracil. 5-Amino-6-(5'-phospho-D-ribitylamino)uracil + NADP+ <=> 5-Amino-6-(5'-phosphoribosylamino)uracil + NADPH + H+ (R03458, EC 1.1.1.193). Catalysed by diaminohydroxyphosphoribosylaminopyrimidine deaminase / 5-amino-6-(5-phosphoribosylamino)uracil reductase: ribD.
Step 4: 5-Amino-6-(5'-phospho-D-ribitylamino)uracil => 5-Amino-6-(1-D-ribitylamino)uracil. Reaction R07280. No gene is listed for this step.
Step 5: New starting compound: D-Ribulose 5-phosphate => L-3,4-Dihydroxybutan-2-one 4-phosphate. D-Ribulose 5-phosphate <=> L-3,4-Dihydroxybutan-2-one 4-phosphate + Formate (R07281, EC 4.1.99.12). Catalysed by 3,4-dihydroxy 2-butanone 4-phosphate synthase / GTP cyclohydrolase II: KMW28_10380.
Step 6: 5-Amino-6-(1-D-ribitylamino)uracil + L-3,4-Dihydroxybutan-2-one 4-phosphate => 6,7-Dimethyl-8-(D-ribityl)lumazine. 5-Amino-6-(1-D-ribitylamino)uracil + L-3,4-Dihydroxybutan-2-one 4-phosphate <=> 6,7-Dimethyl-8-(D-ribityl)lumazine + 2 H2O + Orthophosphate (R04457, EC 2.5.1.78). Catalysed by 6,7-dimethyl-8-ribityllumazine synthase: ribH (KMW28_10025).
Step 7: 6,7-Dimethyl-8-(D-ribityl)lumazine => Riboflavin. 2 6,7-Dimethyl-8-(D-ribityl)lumazine <=> Riboflavin + 5-Amino-6-(1-D-ribitylamino)uracil (R00066, EC 2.5.1.9). Catalysed by riboflavin synthase: KMW28_01135.
Step 8: Riboflavin => FMN. ATP + Riboflavin <=> ADP + FMN (R00549, EC 2.7.1.26). Catalysed by riboflavin kinase / FMN adenylyltransferase: KMW28_16530.
Step 9: FMN => FAD. ATP + FMN <=> Diphosphate + FAD (R00161, EC 2.7.7.2). Catalysed by riboflavin kinase / FMN adenylyltransferase: KMW28_16530.

[Further reactions]
* Dimethylallyl diphosphate => Dimethylallyl phosphate. Dimethylallyl diphosphate + H2O <=> Dimethylallyl phosphate + Orthophosphate (R12896, EC 3.6.1.-). Catalysed by ADP-ribose diphosphatase: KMW28_13240.
